Glycosaminoglycan biosynthesis - chondroitin sulfate / dermatan sulfate - Zootermopsis nevadensis (dampwood termite)
KEGG pathway zne00532
Organism: Zootermopsis nevadensis (dampwood termite) (Eukaryotes > Animals > Insects > other Insecta)
The steps and any description are KEGG's general ones. This genome's genes are matched to them by orthology.
Class: Metabolism > Glycan biosynthesis and metabolism

[Glycosaminoglycan biosynthesis, linkage tetrasaccharide (module M00057, complete in this genome)]
1) [Protein]-L-serine => (Xyl)1 (Ser)1. UDP-D-xylose + [Protein]-L-serine <=> UDP + G00154 (R05925, EC 2.4.2.26). Catalysed by protein xylosyltransferase: oxt (110833247).
2) (Xyl)1 (Ser)1 => (Gal)1 (Xyl)1 (Ser)1. UDP-D-galactose + G00154 <=> UDP + G00155 (R05926, EC 2.4.1.133). Catalysed by xylosylprotein 4-beta-galactosyltransferase: beta4GalT7 (110834722).
3) (Gal)1 (Xyl)1 (Ser)1 => (Gal)2 (Xyl)1 (Ser)1. UDP-D-galactose + G00155 <=> UDP + G00156 (R05927, EC 2.4.1.134). Catalysed by galactosylxylosylprotein 3-beta-galactosyltransferase: 110831323.
4) (Gal)2 (Xyl)1 (Ser)1 => (Gal)2 (GlcA)1 (Xyl)1 (Ser)1. UDP-D-glucuronate + G00156 <=> UDP + G00157 (R05928, EC 2.4.1.135). Catalysed by galactosylgalactosylxylosylprotein 3-beta-glucuronosyltransferase 3: GlcAT-I (110829492).

[Glycosaminoglycan biosynthesis, chondroitin sulfate backbone (module M00058, complete in this genome)]
1) (Gal)2 (GlcA)1 (Xyl)1 (Ser)1 => (Gal)2 (GalNAc)1 (GlcA)1 (Xyl)1 (Ser)1. UDP-N-acetyl-D-galactosamine + G00157 <=> UDP + G00158 (R05929, EC 2.4.1.174). Catalysed by chondroitin sulfate N-acetylgalactosaminyltransferase 1/2: Csgalnact (110838755).
2) (Gal)2 (GalNAc)1 (GlcA)1 (Xyl)1 (Ser)1 => (Gal)2 (GalNAc)1 (GlcA)2 (Xyl)1 (Ser)1. UDP-D-glucuronate + G00158 <=> UDP + G00159 (R05931, EC 2.4.1.226). Catalysed by chondroitin polymerizing factor: Chpf (110837374); chondroitin sulfate synthase: Chsy (110838076).
3) (Gal)2 (GalNAc)1 (GlcA)2 (Xyl)1 (Ser)1 => (Gal)2 (GalNAc)2 (GlcA)2 (Xyl)1 (Ser)1. UDP-N-acetyl-D-galactosamine + G00159 <=> UDP + G00160 (R05932, EC 2.4.1.175). Catalysed by chondroitin polymerizing factor: Chpf; chondroitin sulfate synthase: Chsy.

[Other genes on the map]
* 110834493: carbohydrate sulfotransferase 11-like isoform X1 [K01017; EC 2.8.2.5]
* 110836003: carbohydrate sulfotransferase 11-like [K01017; EC 2.8.2.5]

[Modules complete in this genome]
* Glycosaminoglycan biosynthesis, linkage tetrasaccharide (M00057)
* Glycosaminoglycan biosynthesis, chondroitin sulfate backbone (M00058)
